MapMan bin: Protein translocation > peroxisome > importomer translocation system > cargo-receptor docking complex > component Pex14
Species: Triticum dicoccoides
Database: MapMan bin assignment (PLAZA 5.0)
Identifier: 23.4.1.2.2
Parent bin: Protein translocation > peroxisome > importomer translocation system > cargo-receptor docking complex

Genes assigned to this bin (4):
LOC119274363, LOC119266708, TRIDC1BG000570, LOC119293396
